Polyunsaturated fatty acid biosynthesis in Sterrhoptilus dennistouni

Class: Lipid metabolism. Proteins placed by automatic annotation (unreviewed entries).

Other members. Genes: Fads1_1 (STEDEN_R10192, A0A7K9RNA4)
